Organism: Oryza brachyantha
Source: MapMan bin assignment (PLAZA 5.0)

Genes assigned to this bin (1):
- OB06G10350

MapMan bin: RNA biosynthesis > DNA-dependent RNA polymerase (Pol) complexes > Pol III catalytic components > subunit 2
Identifier: 15.1.3.2
Parent bin: RNA biosynthesis > DNA-dependent RNA polymerase (Pol) complexes > Pol III catalytic components
